Organism: Novosphingobium flavum. Proteins placed by automatic annotation (unreviewed entries).

Sub-pathway: dimethylallyl diphosphate from (2E)-4-hydroxy-3-methylbutenyl diphosphate
Step 1 of 1: 4-hydroxy-3-methylbut-2-enyl diphosphate reductase (EC 1.17.7.4). Genes: ispH (H7F51_08675, A0A7X1FRF0)
  isopentenyl diphosphate + 2 oxidized [2Fe-2S]-[ferredoxin] + H2O = (2E)-4-hydroxy-3-methylbut-2-enyl diphosphate + 2 reduced [2Fe-2S]-[ferredoxin] + 2 H(+) [RHEA:24488]
  dimethylallyl diphosphate + 2 oxidized [2Fe-2S]-[ferredoxin] + H2O = (2E)-4-hydroxy-3-methylbut-2-enyl diphosphate + 2 reduced [2Fe-2S]-[ferredoxin] + 2 H(+) [RHEA:24825]

Pathway: dimethylallyl diphosphate biosynthesis (isoprenoid biosynthesis) in Novosphingobium flavum.
